(R)-pantothenate biosynthesis in Tetracentron sinense

Class: Cofactor biosynthesis. Proteins placed by automatic annotation (unreviewed entries).

Sub-pathway: (R)-pantoate from 3-methyl-2-oxobutanoate
Step 1 of 2: 3-methyl-2-oxobutanoate hydroxymethyltransferase (EC 2.1.2.11). Genes: HHK36_029038 (A0A835D0T1)
  (6R)-5,10-methylene-5,6,7,8-tetrahydrofolate + 3-methyl-2-oxobutanoate + H2O = 2-dehydropantoate + (6S)-5,6,7,8-tetrahydrofolate [RHEA:11824]

Sub-pathway: (R)-pantothenate from (R)-pantoate and beta-alanine
Step 1 of 1: pantoate--beta-alanine ligase (AMP-forming) (EC 6.3.2.1). Genes: HHK36_027031 (A0A834YKN9), HHK36_022386 (A0A834YUT9)
  (R)-pantoate + beta-alanine + ATP = (R)-pantothenate + AMP + diphosphate + H(+) [RHEA:10912]
